Organism: Trifolium pratense
Source: MapMan bin assignment (PLAZA 5.0)

Squalene synthase (1):
TPR.G16219

Squalene epoxidase (5):
TPR.G30213 TPR.G32633 TPR.G16900 TPR.G30215 TPR.G13046

Synthase (2):
TPR.G21349, TPR.G2705

MapMan bin: Secondary metabolism > terpenoids > cycloartenol biosynthesis
Identifier: 9.1.5
Parent bin: Secondary metabolism > terpenoids
Child terms with annotated genes: Secondary metabolism > terpenoids > cycloartenol biosynthesis > squalene synthase (1); Secondary metabolism > terpenoids > cycloartenol biosynthesis > squalene epoxidase (5); Secondary metabolism > terpenoids > cycloartenol biosynthesis > cycloartenol synthase (2)
